Organism: Aureibaculum marinum. Proteins placed by automatic annotation (unreviewed entries).

Sub-pathway: L-glutamate 5-semialdehyde from L-glutamate
Step 1 of 2: glutamate 5-kinase (EC 2.7.2.11). Genes: proB (EGM88_15345, A0A3N4NU81), proB (EGM88_02900, A0A3N4NZH3)
  L-glutamate + ATP = L-glutamyl 5-phosphate + ADP [RHEA:14877]
Step 2 of 2: glutamate-5-semialdehyde dehydrogenase (EC 1.2.1.41). Genes: proA (EGM88_15350, A0A3N4N376)
  L-glutamate 5-semialdehyde + phosphate + NADP(+) = L-glutamyl 5-phosphate + NADPH + H(+) [RHEA:19541]

Sub-pathway: L-proline from L-glutamate 5-semialdehyde
Step 1 of 1: pyrroline-5-carboxylate reductase (EC 1.5.1.2). Genes: proC (EGM88_02910, A0A3N4P934)
  L-proline + NAD(+) = (S)-1-pyrroline-5-carboxylate + NADH + 2 H(+) [RHEA:14105]
  L-proline + NADP(+) = (S)-1-pyrroline-5-carboxylate + NADPH + 2 H(+) [RHEA:14109]
Step 1 of 1: pyrroline-5-carboxylate reductase (EC 1.5.1.2). Genes: proC (EGM88_15340, A0A3N4N3D3)
  L-proline + NADP(+) = (S)-1-pyrroline-5-carboxylate + NADPH + 2 H(+) [RHEA:14109]
  L-proline + NAD(+) = (S)-1-pyrroline-5-carboxylate + NADH + 2 H(+) [RHEA:14105]

Not placed at a step:
Other members. Genes: rocD (EGM88_06260, A0A3N4P2G7)

Pathway: L-proline biosynthesis (amino-acid biosynthesis) in Aureibaculum marinum.
